FMN biosynthesis in Aspergillus novoparasiticus

Class: Cofactor biosynthesis. Proteins placed by automatic annotation (unreviewed entries).

Sub-pathway: FMN from riboflavin (ATP route)
Step 1 of 1: riboflavin kinase (EC 2.7.1.26). Genes: BDV33DRAFT_205399 (A0A5N6EN93)
  riboflavin + ATP = FMN + ADP + H(+) [RHEA:14357]
